# Monobactam biosynthesis - Hydrogenimonas sp. MAG
KEGG pathway hyo00261
Organism: Hydrogenimonas sp. MAG (Prokaryotes > Bacteria > Campylobacterota > Hydrogenimonas)
Genes are placed on KEGG's reference pathway by orthology. The organism may not use every step.
Class: Metabolism > Biosynthesis of other secondary metabolites

[Reactions]
L-Aspartate => 4-Phospho-L-aspartate. ATP + L-Aspartate <=> ADP + 4-Phospho-L-aspartate (R00480, EC 2.7.2.4). Catalysed by aspartate kinase: NNO_0747.
Sulfate => Adenylyl sulfate. ATP + Sulfate <=> Diphosphate + Adenylyl sulfate (R00529, EC 2.7.7.4). Catalysed by sulfate adenylyltransferase subunit 1: NNO_0482, NNO_1393; sulfate adenylyltransferase subunit 2: NNO_0480, NNO_1392; sulfate adenylyltransferase: NNO_1454.
Pyruvate + L-Aspartate 4-semialdehyde => (2S,4S)-4-Hydroxy-2,3,4,5-tetrahydrodipicolinate. L-Aspartate 4-semialdehyde + Pyruvate <=> (2S,4S)-4-Hydroxy-2,3,4,5-tetrahydrodipicolinate + H2O (R10147, EC 4.3.3.7). Catalysed by 4-hydroxy-tetrahydrodipicolinate synthase: NNO_1098.
(2S,4S)-4-Hydroxy-2,3,4,5-tetrahydrodipicolinate => 2,3,4,5-Tetrahydrodipicolinate. 2,3,4,5-Tetrahydrodipicolinate + NAD+ + H2O <=> (2S,4S)-4-Hydroxy-2,3,4,5-tetrahydrodipicolinate + NADH + H+ (R04198, EC 1.17.1.8). Catalysed by 4-hydroxy-tetrahydrodipicolinate reductase: NNO_0237.
(2S,4S)-4-Hydroxy-2,3,4,5-tetrahydrodipicolinate => 2,3,4,5-Tetrahydrodipicolinate. 2,3,4,5-Tetrahydrodipicolinate + NADP+ + H2O <=> (2S,4S)-4-Hydroxy-2,3,4,5-tetrahydrodipicolinate + NADPH + H+ (R04199, EC 1.17.1.8). Catalysed by 4-hydroxy-tetrahydrodipicolinate reductase: NNO_0237.

[Other genes on the map]
NNO_1666: aspartate-semialdehyde dehydrogenase [K00133; EC 1.2.1.11]
